Pyridoxal 5'-phosphate biosynthesis in Virgibacillus salinus

Class: Cofactor biosynthesis. Proteins placed by automatic annotation (unreviewed entries).

Member: pyridoxal 5'-phosphate synthase (glutamine hydrolyzing) (EC 4.3.3.6). Genes: pdxS (SAMN05216231_0079, A0A1H0XP94)
  aldehydo-D-ribose 5-phosphate + D-glyceraldehyde 3-phosphate + L-glutamine = pyridoxal 5'-phosphate + L-glutamate + phosphate + 3 H2O + H(+) [RHEA:31507]
Member: pyridoxal 5'-phosphate synthase (glutamine hydrolyzing) (EC 4.3.3.6); glutaminase (EC 3.5.1.2). Genes: pdxT (SAMN05216231_0078, A0A1H0XP74)
  aldehydo-D-ribose 5-phosphate + D-glyceraldehyde 3-phosphate + L-glutamine = pyridoxal 5'-phosphate + L-glutamate + phosphate + 3 H2O + H(+) [RHEA:31507]
  L-glutamine + H2O = L-glutamate + NH4(+) [RHEA:15889]
